IMP biosynthesis via de novo pathway in Eubacterium ramulus ATCC 29099

Class: Purine metabolism. Proteins placed by automatic annotation (unreviewed entries).

Sub-pathway: N(1)-(5-phospho-D-ribosyl)glycinamide from 5-phospho-alpha-D-ribose 1-diphosphate
Step 1 of 2: amidophosphoribosyltransferase (EC 2.4.2.14). Genes: purF (HMPREF0373_02951, U2QU58)
  5-phospho-beta-D-ribosylamine + L-glutamate + diphosphate = 5-phospho-alpha-D-ribose 1-diphosphate + L-glutamine + H2O [RHEA:14905]
Step 2 of 2: phosphoribosylamine--glycine ligase (EC 6.3.4.13). Genes: purD (HMPREF0373_01207, U2PFE1)
  5-phospho-beta-D-ribosylamine + glycine + ATP = N(1)-(5-phospho-beta-D-ribosyl)glycinamide + ADP + phosphate + H(+) [RHEA:17453]

Sub-pathway: N(2)-formyl-N(1)-(5-phospho-D-ribosyl)glycinamide from N(1)-(5-phospho-D-ribosyl)glycinamide (10-formyl THF route)
Step 1 of 1: phosphoribosylglycinamide formyltransferase 1 (EC 2.1.2.2). Genes: purN (HMPREF0373_01208, U2PYU6)
  N(1)-(5-phospho-beta-D-ribosyl)glycinamide + (6R)-10-formyltetrahydrofolate = N(2)-formyl-N(1)-(5-phospho-beta-D-ribosyl)glycinamide + (6S)-5,6,7,8-tetrahydrofolate + H(+) [RHEA:15053]

Sub-pathway: 5-amino-1-(5-phospho-D-ribosyl)imidazole from N(2)-formyl-N(1)-(5-phospho-D-ribosyl)glycinamide
Step 2 of 2: phosphoribosylformylglycinamidine cyclo-ligase (EC 6.3.3.1). Genes: purM (HMPREF0373_01209, U2REU7)
  2-formamido-N(1)-(5-O-phospho-beta-D-ribosyl)acetamidine + ATP = 5-amino-1-(5-phospho-beta-D-ribosyl)imidazole + ADP + phosphate + H(+) [RHEA:23032]

Sub-pathway: 5-amino-1-(5-phospho-D-ribosyl)imidazole-4-carboxylate from 5-amino-1-(5-phospho-D-ribosyl)imidazole (N5-CAIR route)
Step 2 of 2: 5-(carboxyamino)imidazole ribonucleotide mutase (EC 5.4.99.18). Genes: purE (HMPREF0373_01210, U2R6K5)
  5-carboxyamino-1-(5-phospho-D-ribosyl)imidazole + H(+) = 5-amino-1-(5-phospho-D-ribosyl)imidazole-4-carboxylate [RHEA:13193]

Sub-pathway: 5-amino-1-(5-phospho-D-ribosyl)imidazole-4-carboxamide from 5-amino-1-(5-phospho-D-ribosyl)imidazole-4-carboxylate
Step 1 of 2: phosphoribosylaminoimidazolesuccinocarboxamide synthase (EC 6.3.2.6). Genes: purC (HMPREF0373_02950, U2PDS3)
  5-amino-1-(5-phospho-D-ribosyl)imidazole-4-carboxylate + L-aspartate + ATP = (2S)-2-[5-amino-1-(5-phospho-beta-D-ribosyl)imidazole-4-carboxamido]succinate + ADP + phosphate + 2 H(+) [RHEA:22628]
Step 2 of 2: adenylosuccinate lyase (EC 4.3.2.2). Genes: HMPREF0373_02952 (U2QLU8)
  (2S)-2-[5-amino-1-(5-phospho-beta-D-ribosyl)imidazole-4-carboxamido]succinate = 5-amino-1-(5-phospho-beta-D-ribosyl)imidazole-4-carboxamide + fumarate [RHEA:23920]
  N(6)-(1,2-dicarboxyethyl)-AMP = fumarate + AMP [RHEA:16853]
